EMBL GEMs Mycoplasma ovipneumoniae NM2010: Glycerophospholipid metabolism
Organism: Mycoplasma ovipneumoniae NM2010
49 reactions and 4 genes.
The model file names no subsystems; reactions are grouped by the subsystem or pathway that their identifiers have in BiGG, VMH, KEGG or MetaCyc, so a group may be only a fragment of its pathway.

- 2-Acyl-sn-glycero-3-phosphoethanolamine (n-C12:0) + ATP + Dodecanoate (n-C12:0) -> AMP + Phosphatidylethanolamine (didodecanoyl, n-C12:0) + Diphosphate in the cytosol. 2-acyl-glycerophospho-ethanolamine acyltransferase (n-C12:0), no gene assigned.
- 2-Acyl-sn-glycero-3-phosphoethanolamine (n-C14:0) + ATP + Tetradecanoate (n-C14:0) -> AMP + Phosphatidylethanolamine (ditetradecanoyl, n-C14:0) + Diphosphate in the cytosol. 2-acyl-glycerophospho-ethanolamine acyltransferase (n-C14:0), no gene assigned.
- 2-Acyl-sn-glycero-3-phosphoethanolamine (n-C16:0) + ATP + Hexadecanoate (n-C16:0) -> AMP + Phosphatidylethanolamine (dihexadecanoyl, n-C16:0) + Diphosphate in the cytosol. 2-acyl-glycerophospho-ethanolamine acyltransferase (n-C16:0) (EC 2.3.1.40), no gene assigned.
- 2-Acyl-sn-glycero-3-phosphoethanolamine (n-C18:0) + ATP + Octadecanoate (n-C18:0) -> AMP + Phosphatidylethanolamine (dioctadecanoyl, n-C18:0) + Diphosphate in the cytosol. 2-acyl-glycerophospho-ethanolamine acyltransferase (n-C18:0) (EC 2.3.1.40), no gene assigned.
- 2-Acyl-sn-glycero-3-phosphoethanolamine (n-C18:1) + ATP + Octadecenoate (n-C18:1) -> AMP + Phosphatidylethanolamine (dioctadec-11-enoyl, n-C18:1) + Diphosphate in the cytosol. 2-acyl-glycerophospho-ethanolamine acyltransferase (n-C18:1), no gene assigned.
- 2-Acyl-sn-glycero-3-phosphoglycerol (n-C12:0) + ATP + Dodecanoate (n-C12:0) -> AMP + Phosphatidylglycerol (didodecanoyl, n-C12:0) + Diphosphate in the cytosol. 2-acyl-glycerophospho-glycerol acyltransferase (n-C12:0), no gene assigned.
- 2-Acyl-sn-glycero-3-phosphoglycerol (n-C14:0) + ATP + Tetradecanoate (n-C14:0) -> AMP + Phosphatidylglycerol (ditetradecanoyl, n-C14:0) + Diphosphate in the cytosol. 2-acyl-glycerophospho-glycerol acyltransferase (n-C14:0), no gene assigned.
- 2-Acyl-sn-glycero-3-phosphoglycerol (n-C14:1) + ATP + Tetradecenoate (n-C14:1) -> AMP + Phosphatidylglycerol (ditetradec-7-enoyl, n-C14:1) + Diphosphate in the cytosol. 2-acyl-glycerophospho-glycerol acyltransferase (n-C14:1), no gene assigned.
- 2-Acyl-sn-glycero-3-phosphoglycerol (n-C16:0) + ATP + Hexadecanoate (n-C16:0) -> AMP + Phosphatidylglycerol (dihexadecanoyl, n-C16:0) + Diphosphate in the cytosol. 2-acyl-glycerophospho-glycerol acyltransferase (n-C16:0), no gene assigned.
- 2-Acyl-sn-glycero-3-phosphoglycerol (n-C16:1) + ATP + Hexadecenoate (n-C16:1) -> AMP + Phosphatidylglycerol (dihexadec-9-enoyl, n-C16:1) + Diphosphate in the cytosol. 2-acyl-glycerophospho-glycerol acyltransferase (n-C16:1), no gene assigned.
- 2-Acyl-sn-glycero-3-phosphoglycerol (n-C18:0) + ATP + Octadecanoate (n-C18:0) -> AMP + Phosphatidylglycerol (dioctadecanoyl, n-C18:0) + Diphosphate in the cytosol. 2-acyl-glycerophospho-glycerol acyltransferase (n-C18:0), no gene assigned.
- 2-Acyl-sn-glycero-3-phosphoglycerol (n-C18:1) + ATP + Octadecenoate (n-C18:1) -> AMP + Phosphatidylglycerol (dioctadec-11-enoyl, n-C18:1) + Diphosphate in the cytosol. 2-acyl-glycerophospho-glycerol acyltransferase (n-C18:1), no gene assigned.
- 1,2-Diacyl-sn-glycerol (didodecanoyl, n-C12:0) + ATP -> ADP + H+ + 1,2-didodecanoyl-sn-glycerol 3-phosphate in the cytosol. Diacylglycerol kinase (n-C12:0), no gene assigned.
- CTP + H+ + 1,2-didodecanoyl-sn-glycerol 3-phosphate -> CDP-1,2-didodecanoylglycerol + Diphosphate in the cytosol. CDP-diacylglycerol synthetase (n-C12:0) (EC 2.7.7.41), encoded by WP_044285747.1 or WP_044285785.1.
- CDP-1,2-didodecanoylglycerol + H2O -> CMP + 2 H+ + 1,2-didodecanoyl-sn-glycerol 3-phosphate in the cytosol. CDP-Diacylglycerol pyrophostatase (n-C12:0) (EC 3.6.1.26), no gene assigned.
- 1,2-Diacyl-sn-glycerol (ditetradecanoyl, n-C14:0) + ATP -> ADP + H+ + 1,2-ditetradecanoyl-sn-glycerol 3-phosphate in the cytosol. Diacylglycerol kinase (n-C14:0), no gene assigned.
- CTP + H+ + 1,2-ditetradecanoyl-sn-glycerol 3-phosphate -> CDP-1,2-ditetradecanoylglycerol + Diphosphate in the cytosol. CDP-diacylglycerol synthetase (n-C14:0) (EC 2.7.7.41), encoded by WP_044285747.1.
- CDP-1,2-ditetradecanoylglycerol + H2O -> CMP + 2 H+ + 1,2-ditetradecanoyl-sn-glycerol 3-phosphate in the cytosol. CDP-Diacylglycerol pyrophostatase (n-C14:0) (EC 3.6.1.26), no gene assigned.
- 1,2-Diacyl-sn-glycerol (ditetradec-7-enoyl, n-C14:1) + ATP -> ADP + H+ + 1,2-ditetradec-7-enoyl-sn-glycerol 3-phosphate in the cytosol. Diacylglycerol kinase (n-C14:1), no gene assigned.
- 1,2-Diacyl-sn-glycerol (dihexadecanoyl, n-C16:0) + ATP -> ADP + H+ + 1,2-dihexadecanoyl-sn-glycerol 3-phosphate in the cytosol. Diacylglycerol kinase (n-C16:0) (EC 2.7.1.107), no gene assigned.
- CTP + H+ + 1,2-dihexadecanoyl-sn-glycerol 3-phosphate -> CDP-1,2-dihexadecanoylglycerol + Diphosphate in the cytosol. CDP-diacylglycerol synthetase (n-C16:0) (EC 2.7.7.41), encoded by WP_044285747.1 or WP_044285785.1.
- CDP-1,2-dihexadecanoylglycerol + H2O -> CMP + 2 H+ + 1,2-dihexadecanoyl-sn-glycerol 3-phosphate in the cytosol. CDP-Diacylglycerol pyrophostatase (n-C16:0) (EC 3.6.1.26), no gene assigned.
- 1,2-Diacyl-sn-glycerol (dioctadecanoyl, n-C18:0) + ATP -> ADP + H+ + 1,2-dioctadecanoyl-sn-glycerol 3-phosphate in the cytosol. Diacylglycerol kinase (n-C18:0), no gene assigned.
- CTP + H+ + 1,2-dioctadecanoyl-sn-glycerol 3-phosphate -> CDP-1,2-dioctadecanoylglycerol + Diphosphate in the cytosol. CDP-diacylglycerol synthetase (n-C18:0) (EC 2.7.7.41), encoded by WP_044285747.1 or WP_044285785.1.
- CDP-1,2-dioctadecanoylglycerol + H2O -> CMP + 2 H+ + 1,2-dioctadecanoyl-sn-glycerol 3-phosphate in the cytosol. CDP-Diacylglycerol pyrophostatase (n-C18:0) (EC 3.6.1.26), no gene assigned.
- 1,2-Diacyl-sn-glycerol (dioctadec-11-enoyl, n-C18:1) + ATP -> ADP + H+ + 1,2-dioctadec-11-enoyl-sn-glycerol 3-phosphate in the cytosol. Diacylglycerol kinase (n-C18:1), no gene assigned.
- CTP + H+ + 1,2-dioctadec-11-enoyl-sn-glycerol 3-phosphate -> CDP-1,2-dioctadec-11-enoylglycerol + Diphosphate in the cytosol. CDP-diacylglycerol synthetase (n-C18:1) (EC 2.7.7.41), encoded by WP_044285747.1 or WP_044285785.1.
- CDP-1,2-dioctadec-11-enoylglycerol + H2O -> CMP + 2 H+ + 1,2-dioctadec-11-enoyl-sn-glycerol 3-phosphate in the cytosol. CDP-Diacylglycerol pyrophostatase (n-C18:1) (EC 3.6.1.26), no gene assigned.
- Sn-Glycero-3-phosphoethanolamine + H2O -> Ethanolamine + Glycerol 3-phosphate + H+ in the cytosol. Glycerophosphodiester phosphodiesterase (Glycerophosphoethanolamine) (EC 3.1.4.46), encoded by WP_044285813.1.
- Glycerol 3-phosphate + Nicotinamide adenine dinucleotide <-> Dihydroxyacetone phosphate + H+ + Nicotinamide adenine dinucleotide - reduced in the cytosol. Glycerol-3-phosphate dehydrogenase (NAD) (EC 1.1.1.94), encoded by WP_053240187.1.
- Glycerophosphoglycerol + H2O -> Glycerol + Glycerol 3-phosphate + H+ in the cytosol. Glycerophosphodiester phosphodiesterase (Glycerophosphoglycerol) (EC 3.1.4.46), encoded by WP_044285813.1.
- H2O + 1,2-didodecanoyl-sn-glycerol 3-phosphate -> 1,2-Diacyl-sn-glycerol (didodecanoyl, n-C12:0) + Phosphate in the periplasm. Phosphatidate phosphatase (periplasmic, n-C12:0), no gene assigned.
- H2O + 1,2-ditetradecanoyl-sn-glycerol 3-phosphate -> 1,2-Diacyl-sn-glycerol (ditetradecanoyl, n-C14:0) + Phosphate in the periplasm. Phosphatidate phosphatase (periplasmic, n-C14:0), no gene assigned.
- H2O + 1,2-ditetradec-7-enoyl-sn-glycerol 3-phosphate -> 1,2-Diacyl-sn-glycerol (ditetradec-7-enoyl, n-C14:1) + Phosphate in the periplasm. Phosphatidate phosphatase (periplasmic, n-C14:1), no gene assigned.
- H2O + 1,2-dihexadecanoyl-sn-glycerol 3-phosphate -> 1,2-Diacyl-sn-glycerol (dihexadecanoyl, n-C16:0) + Phosphate in the periplasm. Phosphatidate phosphatase (periplasmic, n-C16:0) (EC 3.1.3.4), no gene assigned.
- H2O + 1,2-dioctadecanoyl-sn-glycerol 3-phosphate -> 1,2-Diacyl-sn-glycerol (dioctadecanoyl, n-C18:0) + Phosphate in the periplasm. Phosphatidate phosphatase (periplasmic, n-C18:0), no gene assigned.
- H2O + 1,2-dioctadec-11-enoyl-sn-glycerol 3-phosphate -> 1,2-Diacyl-sn-glycerol (dioctadec-11-enoyl, n-C18:1) + Phosphate in the periplasm. Phosphatidate phosphatase (periplasmic, n-C18:1), no gene assigned.
- H2O + Phosphatidylethanolamine (didodecanoyl, n-C12:0) -> 2-Acyl-sn-glycero-3-phosphoethanolamine (n-C12:0) + Dodecanoate (n-C12:0) + H+ in the periplasm. Phospholipase A1 (phosphatidylethanolamine, n-C12:0) (periplasm), no gene assigned.
- H2O + Phosphatidylethanolamine (ditetradecanoyl, n-C14:0) -> 2-Acyl-sn-glycero-3-phosphoethanolamine (n-C14:0) + H+ + Tetradecanoate (n-C14:0) in the periplasm. Phospholipase A1 (phosphatidylethanolamine, n-C14:0) (periplasm), no gene assigned.
- H2O + Phosphatidylethanolamine (dihexadecanoyl, n-C16:0) -> 2-Acyl-sn-glycero-3-phosphoethanolamine (n-C16:0) + H+ + Hexadecanoate (n-C16:0) in the periplasm. Phospholipase A1 (phosphatidylethanolamine, n-C16:0) (periplasm) (EC 3.1.1.32), no gene assigned.
- H2O + Phosphatidylethanolamine (dioctadecanoyl, n-C18:0) -> 2-Acyl-sn-glycero-3-phosphoethanolamine (n-C18:0) + H+ + Octadecanoate (n-C18:0) in the periplasm. Phospholipase A1 (phosphatidylethanolamine, n-C18:0) (periplasm) (EC 3.1.1.32), no gene assigned.
- H2O + Phosphatidylethanolamine (dioctadec-11-enoyl, n-C18:1) -> 2-Acyl-sn-glycero-3-phosphoethanolamine (n-C18:1) + H+ + Octadecenoate (n-C18:1) in the periplasm. Phospholipase A1 (phosphatidylethanolamine, n-C18:1) (periplasm), no gene assigned.
- H2O + Phosphatidylglycerol (didodecanoyl, n-C12:0) -> 2-Acyl-sn-glycero-3-phosphoglycerol (n-C12:0) + Dodecanoate (n-C12:0) + H+ in the periplasm. Phospholipase A1 (phosphatidylglycerol, n-C12:0) (periplasm), no gene assigned.
- H2O + Phosphatidylglycerol (ditetradecanoyl, n-C14:0) -> 2-Acyl-sn-glycero-3-phosphoglycerol (n-C14:0) + H+ + Tetradecanoate (n-C14:0) in the periplasm. Phospholipase A1 (phosphatidylglycerol, n-C14:0) (periplasm), no gene assigned.
- H2O + Phosphatidylglycerol (ditetradec-7-enoyl, n-C14:1) -> 2-Acyl-sn-glycero-3-phosphoglycerol (n-C14:1) + H+ + Tetradecenoate (n-C14:1) in the periplasm. Phospholipase A1 (phosphatidylglycerol, n-C14:1) (periplasm), no gene assigned.
- H2O + Phosphatidylglycerol (dihexadecanoyl, n-C16:0) -> 2-Acyl-sn-glycero-3-phosphoglycerol (n-C16:0) + H+ + Hexadecanoate (n-C16:0) in the periplasm. Phospholipase A1 (phosphatidylglycerol, n-C16:0) (periplasm), no gene assigned.
- H2O + Phosphatidylglycerol (dihexadec-9-enoyl, n-C16:1) -> 2-Acyl-sn-glycero-3-phosphoglycerol (n-C16:1) + H+ + Hexadecenoate (n-C16:1) in the periplasm. Phospholipase A1 (phosphatidylglycerol, n-C16:1) (periplasm), no gene assigned.
- H2O + Phosphatidylglycerol (dioctadecanoyl, n-C18:0) -> 2-Acyl-sn-glycero-3-phosphoglycerol (n-C18:0) + H+ + Octadecanoate (n-C18:0) in the periplasm. Phospholipase A1 (phosphatidylglycerol, n-C18:0) (periplasm), no gene assigned.
- H2O + Phosphatidylglycerol (dioctadec-11-enoyl, n-C18:1) -> 2-Acyl-sn-glycero-3-phosphoglycerol (n-C18:1) + H+ + Octadecenoate (n-C18:1) in the periplasm. Phospholipase A1 (phosphatidylglycerol, n-C18:1) (periplasm), no gene assigned.